Sphingolipid metabolism - Candidatus Endomicrobiellum trichonymphae Rs-D17 genomovar Ri2008
KEGG pathway rsd00600
Organism: Candidatus Endomicrobiellum trichonymphae Rs-D17 genomovar Ri2008 (Prokaryotes > Bacteria > Elusimicrobiota > Endomicrobiellum)
The steps and any description are KEGG's general ones. This genome's genes are matched to them by orthology.
Only part of this genome's gene assignments is listed here.
Class: Metabolism > Lipid metabolism

Reactions
- 3-Dehydrosphinganine => Oxidized ceramide. 3-Dehydrosphinganine + Acyl-CoA <=> Oxidized ceramide + CoA (R13552, EC 2.3.1.-). Catalysed by bacterial ceramide synthase: TGRD_582.
- Oxidized ceramide <=> Dihydroceramide (R13564, EC 1.-.-.-). Catalysed by ceramide reductase: TGRD_583.
